Organism: Rhodohalobacter mucosus. Proteins placed by automatic annotation (unreviewed entries).

Sub-pathway: S-adenosylmethioninamine from S-adenosyl-L-methionine
Step 1 of 1: adenosylmethionine decarboxylase (EC 4.1.1.50). Genes: speH (DDZ15_07420, A0A316TV14)
  S-adenosyl-L-methionine + H(+) = S-adenosyl 3-(methylsulfanyl)propylamine + CO2 [RHEA:15981]

Pathway: S-adenosylmethioninamine biosynthesis (amine and polyamine biosynthesis) in Rhodohalobacter mucosus.
